1-deoxy-D-xylulose 5-phosphate biosynthesis in Roseibium aggregatum

Class: Metabolic intermediate biosynthesis. Proteins placed by automatic annotation (unreviewed entries).

Sub-pathway: 1-deoxy-D-xylulose 5-phosphate from D-glyceraldehyde 3-phosphate and pyruvate
Step 1 of 1: 1-deoxy-D-xylulose-5-phosphate synthase (EC 2.2.1.7). Genes: dxs (LAL4801_03550, A0A0M6Y6D7)
  D-glyceraldehyde 3-phosphate + pyruvate + H(+) = 1-deoxy-D-xylulose 5-phosphate + CO2 [RHEA:12605]
